# Lipoic acid metabolism - Streptococcus gwangjuensis
KEGG pathway sgw00785
Organism: Streptococcus gwangjuensis (Prokaryotes > Bacteria > Bacilli > Streptococcus)
Genes are placed on KEGG's reference pathway by orthology. The organism may not use every step.
Class: Metabolism > Metabolism of cofactors and vitamins

## Pyruvate oxidation, pyruvate => acetyl-CoA (module M00307, complete in this genome)
Step 1: Pyruvate + Thiamin diphosphate => 2-(alpha-Hydroxyethyl)thiamine diphosphate. Pyruvate + Thiamin diphosphate <=> 2-(alpha-Hydroxyethyl)thiamine diphosphate + CO2 (R00014, EC 1.2.4.1). Catalysed by pyruvate dehydrogenase E1 component subunit alpha: D7D53_04165; pyruvate dehydrogenase E1 component subunit beta: D7D53_04170.
Step 2: 2-(alpha-Hydroxyethyl)thiamine diphosphate + Enzyme N6-(lipoyl)lysine <=> [Dihydrolipoyllysine-residue acetyltransferase] S-acetyldihydrolipoyllysine + Thiamin diphosphate (R03270, EC 1.2.4.1). Catalysed by pyruvate dehydrogenase E1 component subunit alpha: D7D53_04165; pyruvate dehydrogenase E1 component subunit beta: D7D53_04170.
Step 3: [Dihydrolipoyllysine-residue acetyltransferase] S-acetyldihydrolipoyllysine => Acetyl-CoA + Enzyme N6-(dihydrolipoyl)lysine. Acetyl-CoA + Enzyme N6-(dihydrolipoyl)lysine <=> CoA + [Dihydrolipoyllysine-residue acetyltransferase] S-acetyldihydrolipoyllysine (R02569, EC 2.3.1.12). Catalysed by pyruvate dehydrogenase E2 component (dihydrolipoyllysine-residue acetyltransferase): D7D53_04175.
  Alternative to steps 1-3: Pyruvate => Acetyl-CoA. Pyruvate + CoA + NAD+ <=> Acetyl-CoA + CO2 + NADH + H+ (R00209, EC 1.2.1.104). Catalysed by pyruvate dehydrogenase E1 component subunit alpha: D7D53_04165; pyruvate dehydrogenase E1 component subunit beta: D7D53_04170; dihydrolipoyl dehydrogenase: lpdA (D7D53_04180); pyruvate dehydrogenase E2 component (dihydrolipoyllysine-residue acetyltransferase): D7D53_04175.
Step 4: Enzyme N6-(dihydrolipoyl)lysine <=> Enzyme N6-(lipoyl)lysine. Enzyme N6-(dihydrolipoyl)lysine + NAD+ <=> Enzyme N6-(lipoyl)lysine + NADH + H+ (R07618, EC 1.8.1.4). Catalysed by dihydrolipoyl dehydrogenase: lpdA.

## Further reactions
  Dihydrolipoylprotein <=> Lipoylprotein. Dihydrolipoylprotein + NAD+ <=> Lipoylprotein + NADH + H+ (R03815, EC 1.8.1.4). Catalysed by dihydrolipoyl dehydrogenase: lpdA.
  (R)-Lipoate => Lipoyl-AMP. ATP + (R)-Lipoate <=> Diphosphate + Lipoyl-AMP (R07770, EC 6.3.1.20). Catalysed by lipoate---protein ligase: D7D53_04185.
  Octanoic acid => [Lipoyl-carrier protein E2]-N6-octanoyl-L-lysine. ATP + Octanoic acid + Lipoyl-carrier protein E2 <=> [Lipoyl-carrier protein E2]-N6-octanoyl-L-lysine + AMP + Diphosphate (R12429, EC 6.3.1.20). Catalysed by lipoate---protein ligase: D7D53_04185.
  (R)-Lipoate => Lipoylprotein. ATP + (R)-Lipoate + Glycine cleavage system H <=> Lipoylprotein + AMP + Diphosphate (R12433, EC 6.3.1.20). Catalysed by lipoate---protein ligase: D7D53_04185.
  Dihydrolipoate => Dihydrolipoyl-AMP. ATP + Dihydrolipoate <=> Dihydrolipoyl-AMP + Diphosphate (R12434). Catalysed by lipoate---protein ligase: D7D53_04185.
  (R)-Lipoate => Enzyme N6-(lipoyl)lysine. ATP + (R)-Lipoate + Lipoyl-carrier protein E2 <=> Enzyme N6-(lipoyl)lysine + AMP + Diphosphate (R12449, EC 6.3.1.20). Catalysed by lipoate---protein ligase: D7D53_04185.

## Modules complete in this genome
  Pyruvate oxidation, pyruvate => acetyl-CoA (M00307)
